Prephenate biosynthesis in Candidatus Methylopumilus planktonicus

Class: Metabolic intermediate biosynthesis. Proteins placed by automatic annotation (unreviewed entries).

Sub-pathway: prephenate from chorismate
Step 1 of 1: chorismate mutase (EC 5.4.99.5); prephenate dehydratase (EC 4.2.1.51). Genes: pheA (BN1208_0717, A0A0D6EWE9)
  chorismate = prephenate [RHEA:13897]
  prephenate + H(+) = 3-phenylpyruvate + CO2 + H2O [RHEA:21648]
